# Carbohydrate metabolism > trehalose metabolism

Organism: Oryza sativa ssp. japonica
Source: MapMan bin assignment (PLAZA 5.0)

Carbohydrate metabolism > trehalose metabolism > trehalose-6-phosphate synthase (1):
- LOC9266089 (alpha,alpha-trehalose-phosphate synthase [UDP-forming] 1)

Carbohydrate metabolism > trehalose metabolism > trehalose-6-phosphate phosphatase (10):
LOC107275814, LOC107276255, LOC4330221, LOC4330753, LOC4332996, LOC4340524, LOC4343248, LOC4343959, LOC4346885, LOC4349333

Carbohydrate metabolism > trehalose metabolism > trehalase (1):
LOC4349141

Identifier: 3.3
Parent bin: Carbohydrate metabolism
Child terms with annotated genes: Carbohydrate metabolism > trehalose metabolism > trehalose-6-phosphate synthase (1); Carbohydrate metabolism > trehalose metabolism > trehalose-6-phosphate phosphatase (10); Carbohydrate metabolism > trehalose metabolism > trehalase (1)
